# Ribosome - Aquarana catesbeiana (American bullfrog) (part 1 of 4)
KEGG pathway acat03010
Organism: Aquarana catesbeiana (American bullfrog) (Eukaryotes > Animals > Amphibians > Anura)
The steps and any description are KEGG's general ones. This genome's genes are matched to them by orthology.
Class: Genetic Information Processing > Translation

Genes:
141114736: 18S ribosomal RNA [K01979]
141114737: 18S ribosomal RNA [K01979]
141114738: 18S ribosomal RNA [K01979]
141114739: 18S ribosomal RNA [K01979]
141114740: 18S ribosomal RNA [K01979]
141101830: 5S ribosomal RNA [K01981]
141101906: 5S ribosomal RNA [K01981]
141103936: 5S ribosomal RNA [K01981]
141103978: 5S ribosomal RNA [K01981]
141104088: 5S ribosomal RNA [K01981]
141104106: 5S ribosomal RNA [K01981]
141104117: 5S ribosomal RNA [K01981]
141106922: 5S ribosomal RNA [K01981]
141107015: 5S ribosomal RNA [K01981]
141107026: 5S ribosomal RNA [K01981]
141109047: 5S ribosomal RNA [K01981]
141111496: 5S ribosomal RNA [K01981]
141113016: 5S ribosomal RNA [K01981]
141113119: 5S ribosomal RNA [K01981]
141114602: 5S ribosomal RNA [K01981]
141114704: 5S ribosomal RNA [K01981]
141114758: 5S ribosomal RNA [K01981]
141114759: 5S ribosomal RNA [K01981]
141117827: 5S ribosomal RNA [K01981]
141117828: 5S ribosomal RNA [K01981]
141117829: 5S ribosomal RNA [K01981]
141117830: 5S ribosomal RNA [K01981]
141117831: 5S ribosomal RNA [K01981]
141117832: 5S ribosomal RNA [K01981]
141117833: 5S ribosomal RNA [K01981]
141117834: 5S ribosomal RNA [K01981]
141117835: 5S ribosomal RNA [K01981]
141117836: 5S ribosomal RNA [K01981]
141117837: 5S ribosomal RNA [K01981]
141117838: 5S ribosomal RNA [K01981]
141117839: 5S ribosomal RNA [K01981]
141117840: 5S ribosomal RNA [K01981]
141117841: 5S ribosomal RNA [K01981]
141117842: 5S ribosomal RNA [K01981]
141117843: 5S ribosomal RNA [K01981]
141117844: 5S ribosomal RNA [K01981]
141117845: 5S ribosomal RNA [K01981]
141117846: 5S ribosomal RNA [K01981]
141117848: 5S ribosomal RNA [K01981]
141117849: 5S ribosomal RNA [K01981]
141117850: 5S ribosomal RNA [K01981]
141117851: 5S ribosomal RNA [K01981]
141117852: 5S ribosomal RNA [K01981]
141117853: 5S ribosomal RNA [K01981]
141117854: 5S ribosomal RNA [K01981]
141117855: 5S ribosomal RNA [K01981]
141117856: 5S ribosomal RNA [K01981]
141117857: 5S ribosomal RNA [K01981]
141117859: 5S ribosomal RNA [K01981]
141117860: 5S ribosomal RNA [K01981]
141117861: 5S ribosomal RNA [K01981]
141117862: 5S ribosomal RNA [K01981]
141117863: 5S ribosomal RNA [K01981]
141117864: 5S ribosomal RNA [K01981]
141117865: 5S ribosomal RNA [K01981]
141117866: 5S ribosomal RNA [K01981]
141117867: 5S ribosomal RNA [K01981]
141117868: 5S ribosomal RNA [K01981]
141117869: 5S ribosomal RNA [K01981]
141117870: 5S ribosomal RNA [K01981]
141117871: 5S ribosomal RNA [K01981]
141117872: 5S ribosomal RNA [K01981]
141117873: 5S ribosomal RNA [K01981]
141117875: 5S ribosomal RNA [K01981]
141117876: 5S ribosomal RNA [K01981]
141117877: 5S ribosomal RNA [K01981]
141117878: 5S ribosomal RNA [K01981]
141117879: 5S ribosomal RNA [K01981]
141117880: 5S ribosomal RNA [K01981]
141117881: 5S ribosomal RNA [K01981]
141117882: 5S ribosomal RNA [K01981]
141117883: 5S ribosomal RNA [K01981]
141117884: 5S ribosomal RNA [K01981]
141117885: 5S ribosomal RNA [K01981]
141117886: 5S ribosomal RNA [K01981]
141117887: 5S ribosomal RNA [K01981]
141117888: 5S ribosomal RNA [K01981]
141117889: 5S ribosomal RNA [K01981]
141117890: 5S ribosomal RNA [K01981]
141117891: 5S ribosomal RNA [K01981]
141117892: 5S ribosomal RNA [K01981]
141117893: 5S ribosomal RNA [K01981]
141117894: 5S ribosomal RNA [K01981]
141117895: 5S ribosomal RNA [K01981]
141117896: 5S ribosomal RNA [K01981]
141117897: 5S ribosomal RNA [K01981]
141117898: 5S ribosomal RNA [K01981]
141117899: 5S ribosomal RNA [K01981]
141117900: 5S ribosomal RNA [K01981]
141117901: 5S ribosomal RNA [K01981]
141117902: 5S ribosomal RNA [K01981]
141117903: 5S ribosomal RNA [K01981]
141117904: 5S ribosomal RNA [K01981]
141117905: 5S ribosomal RNA [K01981]
141117906: 5S ribosomal RNA [K01981]
141117907: 5S ribosomal RNA [K01981]
141117908: 5S ribosomal RNA [K01981]
141117909: 5S ribosomal RNA [K01981]
141117910: 5S ribosomal RNA [K01981]
141117911: 5S ribosomal RNA [K01981]
141117912: 5S ribosomal RNA [K01981]
141117913: 5S ribosomal RNA [K01981]
141117914: 5S ribosomal RNA [K01981]
141117915: 5S ribosomal RNA [K01981]
141117916: 5S ribosomal RNA [K01981]
141117917: 5S ribosomal RNA [K01981]
141117918: 5S ribosomal RNA [K01981]
141117919: 5S ribosomal RNA [K01981]
141117920: 5S ribosomal RNA [K01981]
141117921: 5S ribosomal RNA [K01981]
141117922: 5S ribosomal RNA [K01981]
141117923: 5S ribosomal RNA [K01981]
141117924: 5S ribosomal RNA [K01981]
141117925: 5S ribosomal RNA [K01981]
141117926: 5S ribosomal RNA [K01981]
141117927: 5S ribosomal RNA [K01981]
141117928: 5S ribosomal RNA [K01981]
141117929: 5S ribosomal RNA [K01981]
141117931: 5S ribosomal RNA [K01981]
141117932: 5S ribosomal RNA [K01981]
141117933: 5S ribosomal RNA [K01981]
141117934: 5S ribosomal RNA [K01981]
141117935: 5S ribosomal RNA [K01981]
141117936: 5S ribosomal RNA [K01981]
141117937: 5S ribosomal RNA [K01981]
141117938: 5S ribosomal RNA [K01981]
141117939: 5S ribosomal RNA [K01981]
141117940: 5S ribosomal RNA [K01981]
141117941: 5S ribosomal RNA [K01981]
141117942: 5S ribosomal RNA [K01981]
141117943: 5S ribosomal RNA [K01981]
141117944: 5S ribosomal RNA [K01981]
141117945: 5S ribosomal RNA [K01981]
141117947: 5S ribosomal RNA [K01981]
141117948: 5S ribosomal RNA [K01981]
141117949: 5S ribosomal RNA [K01981]
141117950: 5S ribosomal RNA [K01981]
141117951: 5S ribosomal RNA [K01981]
141117952: 5S ribosomal RNA [K01981]
141117953: 5S ribosomal RNA [K01981]
141117954: 5S ribosomal RNA [K01981]
141117955: 5S ribosomal RNA [K01981]
141117956: 5S ribosomal RNA [K01981]
141117957: 5S ribosomal RNA [K01981]
141117958: 5S ribosomal RNA [K01981]
141117959: 5S ribosomal RNA [K01981]
141117960: 5S ribosomal RNA [K01981]
141117961: 5S ribosomal RNA [K01981]
141117963: 5S ribosomal RNA [K01981]
141117964: 5S ribosomal RNA [K01981]
141117965: 5S ribosomal RNA [K01981]
141117966: 5S ribosomal RNA [K01981]
141117967: 5S ribosomal RNA [K01981]
141117968: 5S ribosomal RNA [K01981]
141117969: 5S ribosomal RNA [K01981]
141117970: 5S ribosomal RNA [K01981]
141117971: 5S ribosomal RNA [K01981]
141117972: 5S ribosomal RNA [K01981]
141117973: 5S ribosomal RNA [K01981]
141117974: 5S ribosomal RNA [K01981]
141117975: 5S ribosomal RNA [K01981]
141117976: 5S ribosomal RNA [K01981]
141117977: 5S ribosomal RNA [K01981]
141117979: 5S ribosomal RNA [K01981]
141117980: 5S ribosomal RNA [K01981]
141117981: 5S ribosomal RNA [K01981]
141117982: 5S ribosomal RNA [K01981]
141117983: 5S ribosomal RNA [K01981]
141117984: 5S ribosomal RNA [K01981]
141117985: 5S ribosomal RNA [K01981]
141117986: 5S ribosomal RNA [K01981]
141117987: 5S ribosomal RNA [K01981]
141117988: 5S ribosomal RNA [K01981]
141117989: 5S ribosomal RNA [K01981]
141117990: 5S ribosomal RNA [K01981]
141117991: 5S ribosomal RNA [K01981]
141117992: 5S ribosomal RNA [K01981]
141117993: 5S ribosomal RNA [K01981]
141117995: 5S ribosomal RNA [K01981]
141117996: 5S ribosomal RNA [K01981]
141117997: 5S ribosomal RNA [K01981]
141117998: 5S ribosomal RNA [K01981]
141117999: 5S ribosomal RNA [K01981]
141118000: 5S ribosomal RNA [K01981]
141118001: 5S ribosomal RNA [K01981]
141118002: 5S ribosomal RNA [K01981]
141118003: 5S ribosomal RNA [K01981]
141118004: 5S ribosomal RNA [K01981]
141118005: 5S ribosomal RNA [K01981]
141118006: 5S ribosomal RNA [K01981]
141118007: 5S ribosomal RNA [K01981]
141118008: 5S ribosomal RNA [K01981]
141118009: 5S ribosomal RNA [K01981]
141118011: 5S ribosomal RNA [K01981]
141118012: 5S ribosomal RNA [K01981]
141118013: 5S ribosomal RNA [K01981]
141118014: 5S ribosomal RNA [K01981]
141118015: 5S ribosomal RNA [K01981]
141118016: 5S ribosomal RNA [K01981]
141118017: 5S ribosomal RNA [K01981]
141118018: 5S ribosomal RNA [K01981]
141118019: 5S ribosomal RNA [K01981]
141118020: 5S ribosomal RNA [K01981]
141118021: 5S ribosomal RNA [K01981]
141118022: 5S ribosomal RNA [K01981]
141118023: 5S ribosomal RNA [K01981]
141118024: 5S ribosomal RNA [K01981]
141118025: 5S ribosomal RNA [K01981]
141118026: 5S ribosomal RNA [K01981]
141118027: 5S ribosomal RNA [K01981]
141118028: 5S ribosomal RNA [K01981]
141118029: 5S ribosomal RNA [K01981]
141118030: 5S ribosomal RNA [K01981]
141118031: 5S ribosomal RNA [K01981]
141118032: 5S ribosomal RNA [K01981]
141118033: 5S ribosomal RNA [K01981]
141118034: 5S ribosomal RNA [K01981]
141118035: 5S ribosomal RNA [K01981]
141118036: 5S ribosomal RNA [K01981]
141118037: 5S ribosomal RNA [K01981]
141118038: 5S ribosomal RNA [K01981]
141118039: 5S ribosomal RNA [K01981]
141118040: 5S ribosomal RNA [K01981]
141118041: 5S ribosomal RNA [K01981]
141118042: 5S ribosomal RNA [K01981]
141118043: 5S ribosomal RNA [K01981]
141118044: 5S ribosomal RNA [K01981]
141118045: 5S ribosomal RNA [K01981]
141118046: 5S ribosomal RNA [K01981]
141118047: 5S ribosomal RNA [K01981]
141118048: 5S ribosomal RNA [K01981]
141118049: 5S ribosomal RNA [K01981]
141118050: 5S ribosomal RNA [K01981]
141118051: 5S ribosomal RNA [K01981]
141118052: 5S ribosomal RNA [K01981]
141118053: 5S ribosomal RNA [K01981]
141118054: 5S ribosomal RNA [K01981]
141118055: 5S ribosomal RNA [K01981]
141118056: 5S ribosomal RNA [K01981]
141118057: 5S ribosomal RNA [K01981]
141118058: 5S ribosomal RNA [K01981]
141118059: 5S ribosomal RNA [K01981]
141118060: 5S ribosomal RNA [K01981]
141118061: 5S ribosomal RNA [K01981]
141118062: 5S ribosomal RNA [K01981]
141118063: 5S ribosomal RNA [K01981]
141118064: 5S ribosomal RNA [K01981]
141118065: 5S ribosomal RNA [K01981]
141118066: 5S ribosomal RNA [K01981]
141118067: 5S ribosomal RNA [K01981]
141118068: 5S ribosomal RNA [K01981]
141118069: 5S ribosomal RNA [K01981]
141118070: 5S ribosomal RNA [K01981]
141118071: 5S ribosomal RNA [K01981]
141118072: 5S ribosomal RNA [K01981]
141118073: 5S ribosomal RNA [K01981]
141118074: 5S ribosomal RNA [K01981]
141118075: 5S ribosomal RNA [K01981]
141118076: 5S ribosomal RNA [K01981]
141118077: 5S ribosomal RNA [K01981]
141118078: 5S ribosomal RNA [K01981]
141118079: 5S ribosomal RNA [K01981]
141118080: 5S ribosomal RNA [K01981]
141118081: 5S ribosomal RNA [K01981]
141118082: 5S ribosomal RNA [K01981]
141118083: 5S ribosomal RNA [K01981]
141118084: 5S ribosomal RNA [K01981]
141118085: 5S ribosomal RNA [K01981]
141118086: 5S ribosomal RNA [K01981]
141118087: 5S ribosomal RNA [K01981]
141118088: 5S ribosomal RNA [K01981]
141118089: 5S ribosomal RNA [K01981]
141118090: 5S ribosomal RNA [K01981]
141118091: 5S ribosomal RNA [K01981]
141118092: 5S ribosomal RNA [K01981]
141118093: 5S ribosomal RNA [K01981]
141118094: 5S ribosomal RNA [K01981]
141118095: 5S ribosomal RNA [K01981]
141118096: 5S ribosomal RNA [K01981]
141118097: 5S ribosomal RNA [K01981]
141118098: 5S ribosomal RNA [K01981]
141118099: 5S ribosomal RNA [K01981]
141118100: 5S ribosomal RNA [K01981]
141118101: 5S ribosomal RNA [K01981]
141118102: 5S ribosomal RNA [K01981]
141118103: 5S ribosomal RNA [K01981]
141118104: 5S ribosomal RNA [K01981]
141118105: 5S ribosomal RNA [K01981]
141118106: 5S ribosomal RNA [K01981]
141118107: 5S ribosomal RNA [K01981]
141118108: 5S ribosomal RNA [K01981]
141118109: 5S ribosomal RNA [K01981]
141118110: 5S ribosomal RNA [K01981]
141118111: 5S ribosomal RNA [K01981]
141118112: 5S ribosomal RNA [K01981]
141118113: 5S ribosomal RNA [K01981]
141118114: 5S ribosomal RNA [K01981]
141118115: 5S ribosomal RNA [K01981]
141118116: 5S ribosomal RNA [K01981]
141118117: 5S ribosomal RNA [K01981]
141118118: 5S ribosomal RNA [K01981]
141118119: 5S ribosomal RNA [K01981]
141118120: 5S ribosomal RNA [K01981]
141118121: 5S ribosomal RNA [K01981]
141118122: 5S ribosomal RNA [K01981]
141118123: 5S ribosomal RNA [K01981]
141118124: 5S ribosomal RNA [K01981]
141118125: 5S ribosomal RNA [K01981]
141118126: 5S ribosomal RNA [K01981]
141118127: 5S ribosomal RNA [K01981]
141118128: 5S ribosomal RNA [K01981]
141118129: 5S ribosomal RNA [K01981]
141118130: 5S ribosomal RNA [K01981]
141118131: 5S ribosomal RNA [K01981]
141118132: 5S ribosomal RNA [K01981]
141118133: 5S ribosomal RNA [K01981]
141118134: 5S ribosomal RNA [K01981]
141118135: 5S ribosomal RNA [K01981]
141118136: 5S ribosomal RNA [K01981]
141118137: 5S ribosomal RNA [K01981]
141118138: 5S ribosomal RNA [K01981]
141118139: 5S ribosomal RNA [K01981]
141118140: 5S ribosomal RNA [K01981]
141118141: 5S ribosomal RNA [K01981]
141118142: 5S ribosomal RNA [K01981]
141118143: 5S ribosomal RNA [K01981]
141118144: 5S ribosomal RNA [K01981]
141118145: 5S ribosomal RNA [K01981]
141118146: 5S ribosomal RNA [K01981]
141118147: 5S ribosomal RNA [K01981]
141118148: 5S ribosomal RNA [K01981]
141118149: 5S ribosomal RNA [K01981]
141118150: 5S ribosomal RNA [K01981]
141118151: 5S ribosomal RNA [K01981]
141118152: 5S ribosomal RNA [K01981]
141118153: 5S ribosomal RNA [K01981]
141118154: 5S ribosomal RNA [K01981]
141118155: 5S ribosomal RNA [K01981]
141118157: 5S ribosomal RNA [K01981]
141118158: 5S ribosomal RNA [K01981]
141118159: 5S ribosomal RNA [K01981]
141118160: 5S ribosomal RNA [K01981]
141118161: 5S ribosomal RNA [K01981]
141118163: 5S ribosomal RNA [K01981]
141118164: 5S ribosomal RNA [K01981]
141118165: 5S ribosomal RNA [K01981]
141118166: 5S ribosomal RNA [K01981]
141118167: 5S ribosomal RNA [K01981]
141118168: 5S ribosomal RNA [K01981]
141118169: 5S ribosomal RNA [K01981]
141118170: 5S ribosomal RNA [K01981]
141118171: 5S ribosomal RNA [K01981]
141118172: 5S ribosomal RNA [K01981]
141118174: 5S ribosomal RNA [K01981]
141118175: 5S ribosomal RNA [K01981]
141118176: 5S ribosomal RNA [K01981]
141118177: 5S ribosomal RNA [K01981]
141118178: 5S ribosomal RNA [K01981]
141118179: 5S ribosomal RNA [K01981]
141118180: 5S ribosomal RNA [K01981]
141118181: 5S ribosomal RNA [K01981]
141118182: 5S ribosomal RNA [K01981]
141118183: 5S ribosomal RNA [K01981]
141118184: 5S ribosomal RNA [K01981]
141118185: 5S ribosomal RNA [K01981]
141118186: 5S ribosomal RNA [K01981]
141118187: 5S ribosomal RNA [K01981]
141118188: 5S ribosomal RNA [K01981]
141118189: 5S ribosomal RNA [K01981]
141118190: 5S ribosomal RNA [K01981]
141118191: 5S ribosomal RNA [K01981]
141118192: 5S ribosomal RNA [K01981]
141118193: 5S ribosomal RNA [K01981]
141118194: 5S ribosomal RNA [K01981]
141118195: 5S ribosomal RNA [K01981]
141118196: 5S ribosomal RNA [K01981]
141118197: 5S ribosomal RNA [K01981]
141118198: 5S ribosomal RNA [K01981]
141118199: 5S ribosomal RNA [K01981]
141118200: 5S ribosomal RNA [K01981]
141118201: 5S ribosomal RNA [K01981]
141118202: 5S ribosomal RNA [K01981]
141118203: 5S ribosomal RNA [K01981]
141118204: 5S ribosomal RNA [K01981]
141118205: 5S ribosomal RNA [K01981]
141118206: 5S ribosomal RNA [K01981]
141118207: 5S ribosomal RNA [K01981]
141118208: 5S ribosomal RNA [K01981]
141118209: 5S ribosomal RNA [K01981]
141118210: 5S ribosomal RNA [K01981]
141118211: 5S ribosomal RNA [K01981]
141118212: 5S ribosomal RNA [K01981]
141118213: 5S ribosomal RNA [K01981]
141118214: 5S ribosomal RNA [K01981]
141118215: 5S ribosomal RNA [K01981]
141118216: 5S ribosomal RNA [K01981]
141118217: 5S ribosomal RNA [K01981]
141118218: 5S ribosomal RNA [K01981]
141118219: 5S ribosomal RNA [K01981]
141118220: 5S ribosomal RNA [K01981]
141118221: 5S ribosomal RNA [K01981]
141118222: 5S ribosomal RNA [K01981]
141118223: 5S ribosomal RNA [K01981]
141118224: 5S ribosomal RNA [K01981]
141118225: 5S ribosomal RNA [K01981]
141118226: 5S ribosomal RNA [K01981]
141118227: 5S ribosomal RNA [K01981]
141118228: 5S ribosomal RNA [K01981]
141118230: 5S ribosomal RNA [K01981]
141118231: 5S ribosomal RNA [K01981]
141118232: 5S ribosomal RNA [K01981]
141118233: 5S ribosomal RNA [K01981]
141118234: 5S ribosomal RNA [K01981]
141118235: 5S ribosomal RNA [K01981]
141118236: 5S ribosomal RNA [K01981]
141118237: 5S ribosomal RNA [K01981]
141118238: 5S ribosomal RNA [K01981]
141118239: 5S ribosomal RNA [K01981]
141118240: 5S ribosomal RNA [K01981]
141118241: 5S ribosomal RNA [K01981]
141118242: 5S ribosomal RNA [K01981]
141118243: 5S ribosomal RNA [K01981]
141118244: 5S ribosomal RNA [K01981]
141118246: 5S ribosomal RNA [K01981]
141118247: 5S ribosomal RNA [K01981]
141118248: 5S ribosomal RNA [K01981]
141118249: 5S ribosomal RNA [K01981]
141118250: 5S ribosomal RNA [K01981]
141118251: 5S ribosomal RNA [K01981]
141118252: 5S ribosomal RNA [K01981]
141118253: 5S ribosomal RNA [K01981]
141118254: 5S ribosomal RNA [K01981]
141118255: 5S ribosomal RNA [K01981]
141118256: 5S ribosomal RNA [K01981]
141118257: 5S ribosomal RNA [K01981]
141118258: 5S ribosomal RNA [K01981]
141118259: 5S ribosomal RNA [K01981]
141118260: 5S ribosomal RNA [K01981]
141118262: 5S ribosomal RNA [K01981]
141118263: 5S ribosomal RNA [K01981]
141118264: 5S ribosomal RNA [K01981]
141118265: 5S ribosomal RNA [K01981]
141118266: 5S ribosomal RNA [K01981]
141118267: 5S ribosomal RNA [K01981]
141118268: 5S ribosomal RNA [K01981]
141118269: 5S ribosomal RNA [K01981]
141118270: 5S ribosomal RNA [K01981]
141118271: 5S ribosomal RNA [K01981]
141118272: 5S ribosomal RNA [K01981]
141118273: 5S ribosomal RNA [K01981]
141118274: 5S ribosomal RNA [K01981]
141118275: 5S ribosomal RNA [K01981]
141118276: 5S ribosomal RNA [K01981]
141118277: 5S ribosomal RNA [K01981]
141118278: 5S ribosomal RNA [K01981]
141118279: 5S ribosomal RNA [K01981]
141118280: 5S ribosomal RNA [K01981]
141118281: 5S ribosomal RNA [K01981]
141118282: 5S ribosomal RNA [K01981]
141118283: 5S ribosomal RNA [K01981]
141118284: 5S ribosomal RNA [K01981]
141118285: 5S ribosomal RNA [K01981]
141118286: 5S ribosomal RNA [K01981]
141118287: 5S ribosomal RNA [K01981]
141118288: 5S ribosomal RNA [K01981]
141118289: 5S ribosomal RNA [K01981]
141118290: 5S ribosomal RNA [K01981]
141118291: 5S ribosomal RNA [K01981]
141118292: 5S ribosomal RNA [K01981]
141118293: 5S ribosomal RNA [K01981]
141118294: 5S ribosomal RNA [K01981]
141118295: 5S ribosomal RNA [K01981]
141118296: 5S ribosomal RNA [K01981]
141118297: 5S ribosomal RNA [K01981]
141118298: 5S ribosomal RNA [K01981]
141118299: 5S ribosomal RNA [K01981]
141118300: 5S ribosomal RNA [K01981]
141118301: 5S ribosomal RNA [K01981]
141118302: 5S ribosomal RNA [K01981]
141118303: 5S ribosomal RNA [K01981]
141118304: 5S ribosomal RNA [K01981]
141118305: 5S ribosomal RNA [K01981]
141118306: 5S ribosomal RNA [K01981]
141118307: 5S ribosomal RNA [K01981]
141118308: 5S ribosomal RNA [K01981]
141118309: 5S ribosomal RNA [K01981]
141118310: 5S ribosomal RNA [K01981]
141118311: 5S ribosomal RNA [K01981]
141118312: 5S ribosomal RNA [K01981]
141118313: 5S ribosomal RNA [K01981]
141118314: 5S ribosomal RNA [K01981]
141118315: 5S ribosomal RNA [K01981]
141118316: 5S ribosomal RNA [K01981]
141118320: 5S ribosomal RNA [K01981]
141118321: 5S ribosomal RNA [K01981]
141118322: 5S ribosomal RNA [K01981]
141118323: 5S ribosomal RNA [K01981]
141118324: 5S ribosomal RNA [K01981]
141118325: 5S ribosomal RNA [K01981]
141118326: 5S ribosomal RNA [K01981]
141118327: 5S ribosomal RNA [K01981]
141118328: 5S ribosomal RNA [K01981]
141118329: 5S ribosomal RNA [K01981]
141118330: 5S ribosomal RNA [K01981]
141118331: 5S ribosomal RNA [K01981]
141118332: 5S ribosomal RNA [K01981]
141118333: 5S ribosomal RNA [K01981]
141118334: 5S ribosomal RNA [K01981]
141118336: 5S ribosomal RNA [K01981]
141118337: 5S ribosomal RNA [K01981]
141118338: 5S ribosomal RNA [K01981]
141118339: 5S ribosomal RNA [K01981]
141118340: 5S ribosomal RNA [K01981]
141118341: 5S ribosomal RNA [K01981]
141118342: 5S ribosomal RNA [K01981]
141118343: 5S ribosomal RNA [K01981]
141118344: 5S ribosomal RNA [K01981]
141118345: 5S ribosomal RNA [K01981]
141118346: 5S ribosomal RNA [K01981]
141118347: 5S ribosomal RNA [K01981]
141118348: 5S ribosomal RNA [K01981]
141118349: 5S ribosomal RNA [K01981]
141118350: 5S ribosomal RNA [K01981]
141118351: 5S ribosomal RNA [K01981]
141118352: 5S ribosomal RNA [K01981]
141118353: 5S ribosomal RNA [K01981]
141118354: 5S ribosomal RNA [K01981]
141118355: 5S ribosomal RNA [K01981]
141118356: 5S ribosomal RNA [K01981]
141118357: 5S ribosomal RNA [K01981]
141118358: 5S ribosomal RNA [K01981]
141118359: 5S ribosomal RNA [K01981]
141118360: 5S ribosomal RNA [K01981]
141118361: 5S ribosomal RNA [K01981]
141118362: 5S ribosomal RNA [K01981]
141118363: 5S ribosomal RNA [K01981]
141118364: 5S ribosomal RNA [K01981]
141118365: 5S ribosomal RNA [K01981]
141118366: 5S ribosomal RNA [K01981]
141118367: 5S ribosomal RNA [K01981]
141118368: 5S ribosomal RNA [K01981]
141118369: 5S ribosomal RNA [K01981]
141118370: 5S ribosomal RNA [K01981]
141118371: 5S ribosomal RNA [K01981]
141118372: 5S ribosomal RNA [K01981]
141118373: 5S ribosomal RNA [K01981]
141118374: 5S ribosomal RNA [K01981]
141118375: 5S ribosomal RNA [K01981]
141118376: 5S ribosomal RNA [K01981]
141118377: 5S ribosomal RNA [K01981]
141118378: 5S ribosomal RNA [K01981]
141118379: 5S ribosomal RNA [K01981]
141118380: 5S ribosomal RNA [K01981]
141118382: 5S ribosomal RNA [K01981]
141118383: 5S ribosomal RNA [K01981]
141118384: 5S ribosomal RNA [K01981]
141118385: 5S ribosomal RNA [K01981]
141118386: 5S ribosomal RNA [K01981]
141118387: 5S ribosomal RNA [K01981]
141118388: 5S ribosomal RNA [K01981]
141118389: 5S ribosomal RNA [K01981]
141118390: 5S ribosomal RNA [K01981]
141118391: 5S ribosomal RNA [K01981]
141118392: 5S ribosomal RNA [K01981]
141118393: 5S ribosomal RNA [K01981]
141118394: 5S ribosomal RNA [K01981]
141118395: 5S ribosomal RNA [K01981]
141118396: 5S ribosomal RNA [K01981]
141118398: 5S ribosomal RNA [K01981]
141118399: 5S ribosomal RNA [K01981]
141118400: 5S ribosomal RNA [K01981]
141118401: 5S ribosomal RNA [K01981]
141118402: 5S ribosomal RNA [K01981]
141118403: 5S ribosomal RNA [K01981]
141118404: 5S ribosomal RNA [K01981]
141118405: 5S ribosomal RNA [K01981]
141118406: 5S ribosomal RNA [K01981]
141118407: 5S ribosomal RNA [K01981]
141118408: 5S ribosomal RNA [K01981]
141118409: 5S ribosomal RNA [K01981]
141118410: 5S ribosomal RNA [K01981]
141118411: 5S ribosomal RNA [K01981]
141118412: 5S ribosomal RNA [K01981]
141118413: 5S ribosomal RNA [K01981]
141118414: 5S ribosomal RNA [K01981]
141118415: 5S ribosomal RNA [K01981]
141118416: 5S ribosomal RNA [K01981]
141118417: 5S ribosomal RNA [K01981]
141118419: 5S ribosomal RNA [K01981]
141118420: 5S ribosomal RNA [K01981]
141118421: 5S ribosomal RNA [K01981]
141118422: 5S ribosomal RNA [K01981]
141118423: 5S ribosomal RNA [K01981]
141118424: 5S ribosomal RNA [K01981]
141118425: 5S ribosomal RNA [K01981]
141118426: 5S ribosomal RNA [K01981]
141118427: 5S ribosomal RNA [K01981]
141118428: 5S ribosomal RNA [K01981]
141118429: 5S ribosomal RNA [K01981]
141118430: 5S ribosomal RNA [K01981]
141118431: 5S ribosomal RNA [K01981]
141118432: 5S ribosomal RNA [K01981]
141118433: 5S ribosomal RNA [K01981]
141118434: 5S ribosomal RNA [K01981]
141118435: 5S ribosomal RNA [K01981]
141118436: 5S ribosomal RNA [K01981]
141118437: 5S ribosomal RNA [K01981]
141118438: 5S ribosomal RNA [K01981]
141118439: 5S ribosomal RNA [K01981]
141118440: 5S ribosomal RNA [K01981]
141118441: 5S ribosomal RNA [K01981]
141118442: 5S ribosomal RNA [K01981]
141118443: 5S ribosomal RNA [K01981]
141118445: 5S ribosomal RNA [K01981]
141118446: 5S ribosomal RNA [K01981]
141118447: 5S ribosomal RNA [K01981]
141118448: 5S ribosomal RNA [K01981]
141118449: 5S ribosomal RNA [K01981]
141118450: 5S ribosomal RNA [K01981]
141118451: 5S ribosomal RNA [K01981]
141118452: 5S ribosomal RNA [K01981]
141118453: 5S ribosomal RNA [K01981]
141118454: 5S ribosomal RNA [K01981]
141118455: 5S ribosomal RNA [K01981]
141118456: 5S ribosomal RNA [K01981]
141118457: 5S ribosomal RNA [K01981]
141118458: 5S ribosomal RNA [K01981]
141118459: 5S ribosomal RNA [K01981]
141118461: 5S ribosomal RNA [K01981]
141118462: 5S ribosomal RNA [K01981]
141118463: 5S ribosomal RNA [K01981]
141118464: 5S ribosomal RNA [K01981]
141118465: 5S ribosomal RNA [K01981]
141118466: 5S ribosomal RNA [K01981]
141118467: 5S ribosomal RNA [K01981]
141118468: 5S ribosomal RNA [K01981]
141118469: 5S ribosomal RNA [K01981]
141118470: 5S ribosomal RNA [K01981]
141118471: 5S ribosomal RNA [K01981]
141118472: 5S ribosomal RNA [K01981]
141118473: 5S ribosomal RNA [K01981]
141118474: 5S ribosomal RNA [K01981]
141118475: 5S ribosomal RNA [K01981]
141118478: 5S ribosomal RNA [K01981]
141118479: 5S ribosomal RNA [K01981]
141118480: 5S ribosomal RNA [K01981]
141118481: 5S ribosomal RNA [K01981]
141118482: 5S ribosomal RNA [K01981]
141118483: 5S ribosomal RNA [K01981]
141118484: 5S ribosomal RNA [K01981]
141118485: 5S ribosomal RNA [K01981]
141118486: 5S ribosomal RNA [K01981]
141118487: 5S ribosomal RNA [K01981]
141118488: 5S ribosomal RNA [K01981]
141118489: 5S ribosomal RNA [K01981]
141118490: 5S ribosomal RNA [K01981]
141118491: 5S ribosomal RNA [K01981]
141118492: 5S ribosomal RNA [K01981]
141118494: 5S ribosomal RNA [K01981]
141118495: 5S ribosomal RNA [K01981]
141118496: 5S ribosomal RNA [K01981]
141118497: 5S ribosomal RNA [K01981]
141118498: 5S ribosomal RNA [K01981]
141118499: 5S ribosomal RNA [K01981]
141118500: 5S ribosomal RNA [K01981]
141118501: 5S ribosomal RNA [K01981]
141118502: 5S ribosomal RNA [K01981]
141118503: 5S ribosomal RNA [K01981]
141118504: 5S ribosomal RNA [K01981]
141118505: 5S ribosomal RNA [K01981]
141118506: 5S ribosomal RNA [K01981]
141118507: 5S ribosomal RNA [K01981]
141118508: 5S ribosomal RNA [K01981]
141118510: 5S ribosomal RNA [K01981]
141118511: 5S ribosomal RNA [K01981]
141118512: 5S ribosomal RNA [K01981]
141118513: 5S ribosomal RNA [K01981]
141118514: 5S ribosomal RNA [K01981]
141118515: 5S ribosomal RNA [K01981]
141118516: 5S ribosomal RNA [K01981]
141118517: 5S ribosomal RNA [K01981]
141118518: 5S ribosomal RNA [K01981]
141118519: 5S ribosomal RNA [K01981]
141118520: 5S ribosomal RNA [K01981]
141118521: 5S ribosomal RNA [K01981]
141118522: 5S ribosomal RNA [K01981]
141118523: 5S ribosomal RNA [K01981]
141118524: 5S ribosomal RNA [K01981]
141118525: 5S ribosomal RNA [K01981]
141118526: 5S ribosomal RNA [K01981]
141118527: 5S ribosomal RNA [K01981]
141118528: 5S ribosomal RNA [K01981]
141118529: 5S ribosomal RNA [K01981]
141118530: 5S ribosomal RNA [K01981]
141118531: 5S ribosomal RNA [K01981]
141118532: 5S ribosomal RNA [K01981]
141118533: 5S ribosomal RNA [K01981]
141118534: 5S ribosomal RNA [K01981]
141118536: 5S ribosomal RNA [K01981]
141118537: 5S ribosomal RNA [K01981]
141118538: 5S ribosomal RNA [K01981]
141118539: 5S ribosomal RNA [K01981]
141118540: 5S ribosomal RNA [K01981]
141118541: 5S ribosomal RNA [K01981]
141118542: 5S ribosomal RNA [K01981]
141118543: 5S ribosomal RNA [K01981]
141118544: 5S ribosomal RNA [K01981]
141118545: 5S ribosomal RNA [K01981]
141118546: 5S ribosomal RNA [K01981]
141118547: 5S ribosomal RNA [K01981]
141118548: 5S ribosomal RNA [K01981]
141118549: 5S ribosomal RNA [K01981]
141118550: 5S ribosomal RNA [K01981]
141118552: 5S ribosomal RNA [K01981]
141118553: 5S ribosomal RNA [K01981]
141118554: 5S ribosomal RNA [K01981]
141118555: 5S ribosomal RNA [K01981]
141118556: 5S ribosomal RNA [K01981]
141118557: 5S ribosomal RNA [K01981]
141118558: 5S ribosomal RNA [K01981]
141118559: 5S ribosomal RNA [K01981]
141118560: 5S ribosomal RNA [K01981]
141118561: 5S ribosomal RNA [K01981]
141118562: 5S ribosomal RNA [K01981]
141118563: 5S ribosomal RNA [K01981]
141118564: 5S ribosomal RNA [K01981]
141118565: 5S ribosomal RNA [K01981]
141118566: 5S ribosomal RNA [K01981]
141118567: 5S ribosomal RNA [K01981]
141118568: 5S ribosomal RNA [K01981]
141118569: 5S ribosomal RNA [K01981]
141118570: 5S ribosomal RNA [K01981]
141118571: 5S ribosomal RNA [K01981]
141118572: 5S ribosomal RNA [K01981]
141118573: 5S ribosomal RNA [K01981]
141118574: 5S ribosomal RNA [K01981]
141118575: 5S ribosomal RNA [K01981]
141118576: 5S ribosomal RNA [K01981]
141118578: 5S ribosomal RNA [K01981]
141118579: 5S ribosomal RNA [K01981]
141118580: 5S ribosomal RNA [K01981]
141118581: 5S ribosomal RNA [K01981]
141118582: 5S ribosomal RNA [K01981]
141118584: 5S ribosomal RNA [K01981]
141118585: 5S ribosomal RNA [K01981]
141118586: 5S ribosomal RNA [K01981]
141118587: 5S ribosomal RNA [K01981]
141118588: 5S ribosomal RNA [K01981]
141118589: 5S ribosomal RNA [K01981]
141118590: 5S ribosomal RNA [K01981]
141118591: 5S ribosomal RNA [K01981]
141118592: 5S ribosomal RNA [K01981]
141118593: 5S ribosomal RNA [K01981]
141118594: 5S ribosomal RNA [K01981]
141118595: 5S ribosomal RNA [K01981]
141118596: 5S ribosomal RNA [K01981]
141118597: 5S ribosomal RNA [K01981]
141118598: 5S ribosomal RNA [K01981]
141118599: 5S ribosomal RNA [K01981]
141118600: 5S ribosomal RNA [K01981]
141118601: 5S ribosomal RNA [K01981]
141118602: 5S ribosomal RNA [K01981]
141118603: 5S ribosomal RNA [K01981]
141118605: 5S ribosomal RNA [K01981]
141118606: 5S ribosomal RNA [K01981]
141118607: 5S ribosomal RNA [K01981]
141118608: 5S ribosomal RNA [K01981]
141118609: 5S ribosomal RNA [K01981]
141118610: 5S ribosomal RNA [K01981]
141118611: 5S ribosomal RNA [K01981]
141118612: 5S ribosomal RNA [K01981]
141118613: 5S ribosomal RNA [K01981]
141118614: 5S ribosomal RNA [K01981]
141118615: 5S ribosomal RNA [K01981]
141118616: 5S ribosomal RNA [K01981]
141118617: 5S ribosomal RNA [K01981]
141118618: 5S ribosomal RNA [K01981]
141118619: 5S ribosomal RNA [K01981]
141118620: 5S ribosomal RNA [K01981]
141118621: 5S ribosomal RNA [K01981]
141118622: 5S ribosomal RNA [K01981]
141118623: 5S ribosomal RNA [K01981]
141118624: 5S ribosomal RNA [K01981]
141118625: 5S ribosomal RNA [K01981]
141118626: 5S ribosomal RNA [K01981]
141118627: 5S ribosomal RNA [K01981]
141118628: 5S ribosomal RNA [K01981]
141118629: 5S ribosomal RNA [K01981]
141118630: 5S ribosomal RNA [K01981]
141118631: 5S ribosomal RNA [K01981]
141118632: 5S ribosomal RNA [K01981]
141118633: 5S ribosomal RNA [K01981]
141118634: 5S ribosomal RNA [K01981]
141118635: 5S ribosomal RNA [K01981]
141118636: 5S ribosomal RNA [K01981]
141118637: 5S ribosomal RNA [K01981]
141118638: 5S ribosomal RNA [K01981]
141118639: 5S ribosomal RNA [K01981]
141118640: 5S ribosomal RNA [K01981]
141118641: 5S ribosomal RNA [K01981]
141118642: 5S ribosomal RNA [K01981]
141118643: 5S ribosomal RNA [K01981]
141118644: 5S ribosomal RNA [K01981]
141118645: 5S ribosomal RNA [K01981]
141118646: 5S ribosomal RNA [K01981]
141118647: 5S ribosomal RNA [K01981]
141118648: 5S ribosomal RNA [K01981]
141118649: 5S ribosomal RNA [K01981]
141118650: 5S ribosomal RNA [K01981]
141118651: 5S ribosomal RNA [K01981]
141118652: 5S ribosomal RNA [K01981]
141118653: 5S ribosomal RNA [K01981]
141118654: 5S ribosomal RNA [K01981]
141118655: 5S ribosomal RNA [K01981]
141118656: 5S ribosomal RNA [K01981]
141118657: 5S ribosomal RNA [K01981]
141118658: 5S ribosomal RNA [K01981]
141118659: 5S ribosomal RNA [K01981]
141118660: 5S ribosomal RNA [K01981]
141118661: 5S ribosomal RNA [K01981]
141118662: 5S ribosomal RNA [K01981]
141118663: 5S ribosomal RNA [K01981]
141118664: 5S ribosomal RNA [K01981]
141118665: 5S ribosomal RNA [K01981]
141118666: 5S ribosomal RNA [K01981]
141118667: 5S ribosomal RNA [K01981]
141118668: 5S ribosomal RNA [K01981]
141118669: 5S ribosomal RNA [K01981]
141118671: 5S ribosomal RNA [K01981]
141118672: 5S ribosomal RNA [K01981]
141118673: 5S ribosomal RNA [K01981]
141118674: 5S ribosomal RNA [K01981]
141118675: 5S ribosomal RNA [K01981]
141118676: 5S ribosomal RNA [K01981]
141118677: 5S ribosomal RNA [K01981]
141118678: 5S ribosomal RNA [K01981]
141118679: 5S ribosomal RNA [K01981]
141118680: 5S ribosomal RNA [K01981]
141118681: 5S ribosomal RNA [K01981]
141118682: 5S ribosomal RNA [K01981]
141118683: 5S ribosomal RNA [K01981]
141118684: 5S ribosomal RNA [K01981]
141118685: 5S ribosomal RNA [K01981]
141118687: 5S ribosomal RNA [K01981]
141118688: 5S ribosomal RNA [K01981]
141118689: 5S ribosomal RNA [K01981]
141118690: 5S ribosomal RNA [K01981]
141118691: 5S ribosomal RNA [K01981]
141118692: 5S ribosomal RNA [K01981]
141118693: 5S ribosomal RNA [K01981]
141118694: 5S ribosomal RNA [K01981]
141118695: 5S ribosomal RNA [K01981]
141118696: 5S ribosomal RNA [K01981]
141118697: 5S ribosomal RNA [K01981]
141118698: 5S ribosomal RNA [K01981]
141118699: 5S ribosomal RNA [K01981]
141118700: 5S ribosomal RNA [K01981]
141118701: 5S ribosomal RNA [K01981]
141118703: 5S ribosomal RNA [K01981]
141118704: 5S ribosomal RNA [K01981]
141118705: 5S ribosomal RNA [K01981]
141118706: 5S ribosomal RNA [K01981]
141118707: 5S ribosomal RNA [K01981]
141118708: 5S ribosomal RNA [K01981]
141118709: 5S ribosomal RNA [K01981]
141118710: 5S ribosomal RNA [K01981]
141118711: 5S ribosomal RNA [K01981]
141118712: 5S ribosomal RNA [K01981]
141118713: 5S ribosomal RNA [K01981]
141118714: 5S ribosomal RNA [K01981]
141118715: 5S ribosomal RNA [K01981]
141118716: 5S ribosomal RNA [K01981]
141118717: 5S ribosomal RNA [K01981]
141118718: 5S ribosomal RNA [K01981]
141118719: 5S ribosomal RNA [K01981]
141118720: 5S ribosomal RNA [K01981]
141118721: 5S ribosomal RNA [K01981]
141118722: 5S ribosomal RNA [K01981]
141118723: 5S ribosomal RNA [K01981]
141118724: 5S ribosomal RNA [K01981]
141118725: 5S ribosomal RNA [K01981]
141118726: 5S ribosomal RNA [K01981]
141118727: 5S ribosomal RNA [K01981]
141118729: 5S ribosomal RNA [K01981]
141118730: 5S ribosomal RNA [K01981]
141118731: 5S ribosomal RNA [K01981]
141118732: 5S ribosomal RNA [K01981]
141118733: 5S ribosomal RNA [K01981]
141118734: 5S ribosomal RNA [K01981]
141118735: 5S ribosomal RNA [K01981]
141118736: 5S ribosomal RNA [K01981]
141118737: 5S ribosomal RNA [K01981]
141118738: 5S ribosomal RNA [K01981]
141118740: 5S ribosomal RNA [K01981]
141118741: 5S ribosomal RNA [K01981]
141118742: 5S ribosomal RNA [K01981]
141118743: 5S ribosomal RNA [K01981]
141118744: 5S ribosomal RNA [K01981]
141118745: 5S ribosomal RNA [K01981]
141118746: 5S ribosomal RNA [K01981]
141118747: 5S ribosomal RNA [K01981]
141118748: 5S ribosomal RNA [K01981]
141118749: 5S ribosomal RNA [K01981]
141118750: 5S ribosomal RNA [K01981]
141118751: 5S ribosomal RNA [K01981]
141118752: 5S ribosomal RNA [K01981]
141118753: 5S ribosomal RNA [K01981]
141118754: 5S ribosomal RNA [K01981]
141118755: 5S ribosomal RNA [K01981]
141118756: 5S ribosomal RNA [K01981]
141118757: 5S ribosomal RNA [K01981]
141118758: 5S ribosomal RNA [K01981]
141118759: 5S ribosomal RNA [K01981]
141118760: 5S ribosomal RNA [K01981]
141118761: 5S ribosomal RNA [K01981]
141118762: 5S ribosomal RNA [K01981]
141118763: 5S ribosomal RNA [K01981]
141118764: 5S ribosomal RNA [K01981]
141118766: 5S ribosomal RNA [K01981]
141118767: 5S ribosomal RNA [K01981]
141118768: 5S ribosomal RNA [K01981]
141118769: 5S ribosomal RNA [K01981]
141118770: 5S ribosomal RNA [K01981]
141118771: 5S ribosomal RNA [K01981]
141118772: 5S ribosomal RNA [K01981]
141118773: 5S ribosomal RNA [K01981]
141118774: 5S ribosomal RNA [K01981]
